Dimethylallyl diphosphate biosynthesis in Melghirimyces profundicolus

Class: Isoprenoid biosynthesis. Proteins placed by automatic annotation (unreviewed entries).

Sub-pathway: dimethylallyl diphosphate from (2E)-4-hydroxy-3-methylbutenyl diphosphate
Step 1 of 1: 4-hydroxy-3-methylbut-2-enyl diphosphate reductase (EC 1.17.7.4). Genes: ispH (C8P63_12650, A0A2T6BCH5)
  isopentenyl diphosphate + 2 oxidized [2Fe-2S]-[ferredoxin] + H2O = (2E)-4-hydroxy-3-methylbut-2-enyl diphosphate + 2 reduced [2Fe-2S]-[ferredoxin] + 2 H(+) [RHEA:24488]
  dimethylallyl diphosphate + 2 oxidized [2Fe-2S]-[ferredoxin] + H2O = (2E)-4-hydroxy-3-methylbut-2-enyl diphosphate + 2 reduced [2Fe-2S]-[ferredoxin] + 2 H(+) [RHEA:24825]
